Glycerolipid metabolism - Shewanella decolorationis
KEGG pathway sdeo00561
Organism: Shewanella decolorationis (Prokaryotes > Bacteria > other Gammaproteobacteria > Shewanella)
Genes are placed on KEGG's reference pathway by orthology. The organism may not use every step.
Class: Metabolism > Lipid metabolism

## Reactions
- sn-Glycerol 3-phosphate => 1-Acyl-sn-glycerol 3-phosphate. sn-Glycerol 3-phosphate + Acyl-CoA <=> 1-Acyl-sn-glycerol 3-phosphate + CoA (R00851, EC 2.3.1.15). Catalysed by glycerol-3-phosphate O-acyltransferase: plsB (D0436_20925).
- 1-Acyl-sn-glycerol 3-phosphate => Phosphatidate. Phosphatidate + CoA <=> 1-Acyl-sn-glycerol 3-phosphate + Acyl-CoA (R02241, EC 2.3.1.51). Catalysed by 1-acyl-sn-glycerol-3-phosphate acyltransferase: D0436_03670.
- Glycerol => sn-Glycerol 3-phosphate. ATP + Glycerol <=> ADP + sn-Glycerol 3-phosphate (R00847, EC 2.7.1.30). Catalysed by glycerol kinase: glpK (D0436_20170).
- Acyl phosphate + sn-Glycerol 3-phosphate => 1-Acyl-sn-glycerol 3-phosphate. Acyl phosphate + sn-Glycerol 3-phosphate <=> 1-Acyl-sn-glycerol 3-phosphate + Orthophosphate (R12241, EC 2.3.1.275). Catalysed by acyl phosphate:glycerol-3-phosphate acyltransferase: plsY (D0436_16325).
- 1,2-Diacyl-sn-glycerol => Phosphatidate. ATP + 1,2-Diacyl-sn-glycerol <=> ADP + Phosphatidate (R02240, EC 2.7.1.107). Catalysed by diacylglycerol kinase (ATP): D0436_12770.
- D-Glycerate => 2-Phospho-D-glycerate. D-Glycerate + ATP <=> 2-Phospho-D-glycerate + ADP (R08572, EC 2.7.1.165). Catalysed by glycerate 2-kinase: D0436_14375.
- Acyl-[acyl-carrier protein] => Acyl phosphate. Acyl-[acyl-carrier protein] + Orthophosphate <=> Acyl phosphate + Acyl-carrier protein (R12240, EC 2.3.1.274). Catalysed by phosphate acyltransferase: plsX (D0436_13665).
